Ribosome 30S subunit in Candidatus Midichloria mitochondrii IricVA

Genome GCF_000219355.1 (Alphaproteobacteria); 20 of 21 orthologous groups present.

- RpsA, Ribosomal protein S1 (COG0539): MIDI_RS02930 (WP_013951093.1, 567 aa)
- RpsB, Ribosomal protein S2 (COG0052): MIDI_RS03285 (WP_041185688.1, 256 aa)
- RpsC, Ribosomal protein S3 (COG0092): MIDI_RS00140 (WP_013950573.1, 222 aa)
- RpsD, Ribosomal protein S4 or related protein (COG0522): MIDI_RS01110 (WP_041185338.1, 204 aa)
- RpsE, Ribosomal protein S5 (COG0098): MIDI_RS00195 (WP_237697447.1, 166 aa)
- RpsF, Ribosomal protein S6 (COG0360): MIDI_RS00035 (WP_083809577.1, 115 aa)
- RpsG, Ribosomal protein S7 (COG0049): MIDI_RS04075 (WP_013951314.1, 157 aa)
- RpsH, Ribosomal protein S8 (COG0096): MIDI_RS00180 (WP_013950581.1, 132 aa)
- RpsI, Ribosomal protein S9 (COG0103): MIDI_RS04470 (WP_013951392.1, 146 aa)
- RpsJ, Ribosomal protein S10 (COG0051): MIDI_RS00105 (WP_013950566.1, 105 aa)
- RpsK, Ribosomal protein S11 (COG0100): MIDI_RS00225 (WP_041185292.1, 113 aa)
- RpsL, Ribosomal protein S12 (COG0048): MIDI_RS04070 (WP_041185479.1, 124 aa)
- RpsM, Ribosomal protein S13 (COG0099): MIDI_RS00220 (WP_013951726.1, 125 aa)
- RpsN, Ribosomal protein S14 (COG0199): MIDI_RS00175 (WP_013950580.1, 101 aa)
- RpsO, Ribosomal protein S15P/S13E (COG0184): MIDI_RS02290 (WP_013950973.1, 89 aa)
- RpsP, Ribosomal protein S16 (COG0228): MIDI_RS01830 (WP_013950886.1, 86 aa)
- RpsQ, Ribosomal protein S17 (COG0186): MIDI_RS00155 (WP_013950576.1, 75 aa)
- RpsR, Ribosomal protein S18 (COG0238): MIDI_RS00040 (WP_013950552.1, 83 aa)
- RpsS, Ribosomal protein S19 (COG0185): MIDI_RS00130 (WP_013950571.1, 93 aa)
- RpsT, Ribosomal protein S20 (COG0268): MIDI_RS01770 (WP_013950877.1, 91 aa)
Not found in this genome: RpsU (COG0828)
